# Polyamine metabolism > cadaverine biosynthesis > lysine decarboxylase

Organism: Calamus simplicifolius
Source: MapMan bin assignment (PLAZA 5.0)

Genes assigned to this bin (2):
- CALSI_Maker00012870
- CALSI_Maker00042998

Identifier: 8.3.1
Parent bin: Polyamine metabolism > cadaverine biosynthesis
